Cellular respiration > oxidative phosphorylation > NADH dehydrogenase complex > assembly > assembly factor (NDUFAF7)
Cucumis sativus, MapMan bin assignment (MapMan store resource 536)

Identifier: 2.4.1.5.8
Parent bin: Cellular respiration > oxidative phosphorylation > NADH dehydrogenase complex > assembly

Genes assigned to this bin (1):
- csav3_5g037870
